Polypeptide chain elongation in Bacillus zhangzhouensis

Class: Protein biosynthesis. Proteins placed by automatic annotation (unreviewed entries).

Other members. Genes: efp (BA70_15765, A0A081LD12)
